Organism: Carica papaya
Source: MapMan bin assignment (PLAZA 5.0)

Genes assigned to this bin (1):
- Cpa.g.sc199.22

MapMan bin: RNA biosynthesis > RNA polymerase II-dependent transcription > transcription initiation > TFIIh basal transcription factor complex > CAK kinase module > scaffolding component TFB3
Identifier: 15.3.3.5.2.3
Parent bin: RNA biosynthesis > RNA polymerase II-dependent transcription > transcription initiation > TFIIh basal transcription factor complex > CAK kinase module
